Organism: Agathobacter ruminis. Proteins placed by automatic annotation (unreviewed entries).

Sub-pathway: XMP from IMP
Step 1 of 1: IMP dehydrogenase (EC 1.1.1.205). Genes: guaB (CSX02_11475, A0A2G3E0V7)
  IMP + NAD(+) + H2O = XMP + NADH + H(+) [RHEA:11708]

Pathway: XMP biosynthesis via de novo pathway (purine metabolism) in Agathobacter ruminis.
